One subsystem of PlantCoreMetabolism v2.0.0 (sshameer/Vallarino_et_al_2021), a genome-scale metabolic model of Solanum lycopersicum: 18 reactions and 59 genes.

- FRUCTOSE-16-DIPHOSPHATE <=> Glyceraldehyde3-phosphate + DIHYDROXY-ACETONE-PHOSPHATE in the plastid. F16ALDOLASE-RXN:Fructose-bisphosphate aldolase (EC 4.1.2.13), encoded by FBA2 or Solyc10g054380_._2 or FBA3 or FBA1 or Solyc10g054390_._2 or LOC138338920 or FBA7 or FBA8 or Solyc00g017920_._1 or LOC101264821 or FBA6.
- Glyceraldehyde3-phosphate <=> DIHYDROXY-ACETONE-PHOSPHATE in the plastid. TRIOSEPISOMERIZATION-RXN:Triosephosphate isomerase (EC 5.3.1.1), encoded by LOC101246286 or LOC101253902 or Solyc10g054870_._2 or LOC112942228 or Solyc04g011510_._3 or LOC101250673.
- ERYTHROSE-4P + DIHYDROXY-ACETONE-PHOSPHATE => D-SEDOHEPTULOSE-1-7-P2 in the plastid. SEDOBISALDOL-RXN:NIL (EC 4.1.2.-), encoded by Solyc00g017920_._1.
- H2O + D-SEDOHEPTULOSE-1-7-P2 => D-SEDOHEPTULOSE-7-P + Pi in the plastid. SEDOHEPTULOSE-BISPHOSPHATASE-RXN:Sedoheptulose-bisphosphatase (EC 3.1.3.37), encoded by LOC101252443 or SBPase.
- D-SEDOHEPTULOSE-7-P + Glyceraldehyde3-phosphate <=> RIBOSE_5P + XYLULOSE-5-PHOSPHATE in the plastid. 1TRANSKETO-RXN:Transketolase (EC 2.2.1.1), encoded by LOC101251315 or LOC101245299 or Solyc05g050970_._3.
- RIBOSE_5P <=> RIBULOSE-5P in the plastid. RIB5PISOM-RXN:Ribose 5-phosphate epimerase (EC 5.3.1.6), encoded by LOC101266787 or Solyc05g008370_._1 or LOC101268721 or Solyc09g059710_._2 or LOC101264255 or Solyc04g047740_._2.
- RIBULOSE-5P <=> XYLULOSE-5-PHOSPHATE in the plastid. RIBULP3EPIM-RXN:ribulose phosphate 3-epimerase (EC 5.1.3.1), encoded by LOC101264109 or LOC101262009.
- ERYTHROSE-4P + XYLULOSE-5-PHOSPHATE <=> Glyceraldehyde3-phosphate + FRUCTOSE-6P in the plastid. 2TRANSKETO-RXN:Transketolase (EC 2.2.1.1), no gene assigned.
- RIBULOSE-5P + 0.9 ATP + 0.1 aATP => 0.2 aADP + D-RIBULOSE-15-P2 + 0.8 ADP + 0.9 H+ in the plastid. PHOSPHORIBULOKINASE-RXN:Phosphoribulokinase (EC 2.7.1.19), encoded by LOC101255322.
- CARBON-DIOXIDE + D-RIBULOSE-15-P2 + H2O => 2 3-Phosphoglycerate + 2 H+ in the plastid. RIBULOSE-BISPHOSPHATE-CARBOXYLASE-RXN:Ribulose-bisphosphate carboxylase (EC 4.1.1.39), encoded by LOC101257875 or Solyc04g039840_._1 or Solyc12g062420_._2 or Solyc01g060085_._1 or Solyc12g062540_._2 or LOC543974 or Solyc10g047430_._1 or RBCS4 or Solyc00g203660_._2 or Solyc07g021200_._1 or rbcS1 or Solyc12g062560_._1 or Solyc11g013730_._2 or Solyc12g062550_._1.
- 0.1 H+ + 0.9 ATP + 0.1 aATP + 3-Phosphoglycerate <=> 0.2 aADP + 1,3-Bisphospho-D-glycerate + 0.8 ADP in the plastid. PHOSGLYPHOS-RXN:Phosphoglycerate kinase (EC 2.7.2.3), encoded by LOC101253805 or LOC101254111 or LOC101264854.
- 1,3-Bisphospho-D-glycerate + NADPH + H+ => NADP + Glyceraldehyde3-phosphate + Pi in the plastid. 1.2.1.13-RXN:Glyceraldehyde-3-phosphate dehydrogenase (NADP+) (phosphorylating), encoded by LOC101264004 or LOC101253541 or Solyc12g094640_._2 or LOC101266713.
- FRUCTOSE-16-DIPHOSPHATE <=> Glyceraldehyde3-phosphate + DIHYDROXY-ACETONE-PHOSPHATE in the cytoplasm. F16ALDOLASE-RXN:Fructose-bisphosphate aldolase (EC 4.1.2.13), encoded by FBA2 or Solyc10g054380_._2 or FBA3 or FBA1 or Solyc10g054390_._2 or FBA7 or FBA8 or Solyc00g017920_._1 or LOC101264821 or FBA6.
- Glyceraldehyde3-phosphate <=> DIHYDROXY-ACETONE-PHOSPHATE in the cytoplasm. TRIOSEPISOMERIZATION-RXN:Triosephosphate isomerase (EC 5.3.1.1), encoded by LOC101246286 or LOC101253902 or Solyc10g054870_._2 or LOC112942228 or Solyc04g011510_._3 or LOC101250673.
- RIBULOSE-5P <=> XYLULOSE-5-PHOSPHATE in the cytoplasm. RIBULP3EPIM-RXN:ribulose phosphate 3-epimerase (EC 5.1.3.1), encoded by LOC101264109 or LOC101262009.
- 0.3 H+ + FRUCTOSE-16-DIPHOSPHATE + H2O => 0.3 aPi + FRUCTOSE-6P + 0.7 Pi in the cytoplasm. F16BDEPHOS-RXN:Fructose-bisphosphatase (EC 3.1.3.11), encoded by LOC101260852 or Solyc10g086720_._2 or LOC101262700 or LOC101264273 or LOC101253137 or LOC101252443 or LOC101256534 or LOC101266629.
- FRUCTOSE-16-DIPHOSPHATE + H2O => FRUCTOSE-6P + Pi in the plastid. F16BDEPHOS-RXN:Fructose-bisphosphatase (EC 3.1.3.11), encoded by LOC101260852 or Solyc10g086720_._2 or LOC101262700 or LOC101264273 or LOC101253137 or LOC101252443 or LOC101256534 or LOC101266629.
- 0.15 H+ + 3-Phosphoglycerate + 0.35 aATP + 0.65 ATP <=> 0.5 aADP + 0.5 ADP + 1,3-Bisphospho-D-glycerate in the cytoplasm. PHOSGLYPHOS-RXN:Phosphoglycerate kinase (EC 2.7.2.3), encoded by LOC101253805 or LOC101254111 or LOC101264854.

Genes: FBA2, Solyc10g054380_._2, FBA3, FBA1, Solyc10g054390_._2, LOC138338920, FBA7, FBA8, Solyc00g017920_._1, LOC101264821, FBA6, LOC101257875, Solyc04g039840_._1, Solyc12g062420_._2, Solyc01g060085_._1, Solyc12g062540_._2, LOC543974, Solyc10g047430_._1, RBCS4, Solyc00g203660_._2, Solyc07g021200_._1, rbcS1, Solyc12g062560_._1, Solyc11g013730_._2, Solyc12g062550_._1, LOC101251315, LOC101245299, Solyc05g050970_._3, LOC101264004, LOC101253541, Solyc12g094640_._2, LOC101266713, LOC101264109, LOC101262009, LOC101246286, LOC101253902, Solyc10g054870_._2, LOC112942228, Solyc04g011510_._3, LOC101250673, LOC101260852, Solyc10g086720_._2, LOC101262700, LOC101264273, LOC101253137, LOC101252443, LOC101256534, LOC101266629, SBPase, LOC101255322, LOC101266787, Solyc05g008370_._1, LOC101268721, Solyc09g059710_._2, LOC101264255, Solyc04g047740_._2, LOC101253805, LOC101254111, LOC101264854

Subsystem: Calvin-Benson-Basshamcycle